Organism: Arabis alpina. Proteins placed by automatic annotation (unreviewed entries).

Member: gamma-glutamyltransferase (EC 2.3.2.2); glutathione gamma-glutamate hydrolase (EC 3.4.19.13). Genes: AALP_Aa7g139300 (A0A087GHX6)
  an N-terminal (5-L-glutamyl)-[peptide] + an alpha-amino acid = 5-L-glutamyl amino acid + an N-terminal L-alpha-aminoacyl-[peptide] [RHEA:23904]
  glutathione + H2O = L-cysteinylglycine + L-glutamate [RHEA:28807]
  an S-substituted glutathione + H2O = an S-substituted L-cysteinylglycine + L-glutamate [RHEA:59468]
Member: glutathione gamma-glutamate hydrolase (EC 3.4.19.13); gamma-glutamyltransferase (EC 2.3.2.2). Genes: AALP_Aa7g139500 (A0A087GHX8)
  glutathione + H2O = L-cysteinylglycine + L-glutamate [RHEA:28807]
  an N-terminal (5-L-glutamyl)-[peptide] + an alpha-amino acid = 5-L-glutamyl amino acid + an N-terminal L-alpha-aminoacyl-[peptide] [RHEA:23904]
  an S-substituted glutathione + H2O = an S-substituted L-cysteinylglycine + L-glutamate [RHEA:59468]
Member: glutathione gamma-glutamate hydrolase (EC 3.4.19.13); gamma-glutamyltransferase (EC 2.3.2.2). Genes: AALP_Aa7g139300 (A0A087GHX7)
  glutathione + H2O = L-cysteinylglycine + L-glutamate [RHEA:28807]
  an S-substituted glutathione + H2O = an S-substituted L-cysteinylglycine + L-glutamate [RHEA:59468]
  an N-terminal (5-L-glutamyl)-[peptide] + an alpha-amino acid = 5-L-glutamyl amino acid + an N-terminal L-alpha-aminoacyl-[peptide] [RHEA:23904]

Pathway: glutathione metabolism (sulfur metabolism) in Arabis alpina.
